Organism: Sediminivirga luteola. Proteins placed by automatic annotation (unreviewed entries).

Sub-pathway: (4-hydroxyphenyl)pyruvate from prephenate (NAD(+) route)
Step 1 of 1: prephenate dehydrogenase (EC 1.3.1.12). Genes: GCM10011333_29250 (A0A8J2XM94)
  prephenate + NAD(+) = 3-(4-hydroxyphenyl)pyruvate + CO2 + NADH [RHEA:13869]

Pathway: L-tyrosine biosynthesis (amino-acid biosynthesis) in Sediminivirga luteola.
